EMBL GEMs Bacillus alcalophilus ATCC 27647 CGMCC 1 3604 AV1934: Anaplerotic Reactions
Organism: Bacillus alcalophilus ATCC 27647 CGMCC 1 3604 AV1934
5 reactions and 5 genes.
The model file names no subsystems; reactions are grouped by the subsystem or pathway that their identifiers have in BiGG, VMH, KEGG or MetaCyc, so a group may be only a fragment of its pathway.

- Isocitrate → Glyoxylate + Succinate in the cytosol. Isocitrate lyase (EC 4.1.3.1), encoded by WP_003323917.1.
- Acetyl-CoA + Glyoxylate + H2O → CoA + H+ + L-Malate in the cytosol. Malate synthase (EC 2.3.3.9), encoded by WP_003323919.1.
- L-Malate + NADP+ → CO2 + NADPH + Pyruvate in the cytosol. Malic enzyme (NADP) (EC 1.1.1.40), encoded by WP_003323727.1.
- H2O + Diphosphate → H+ + 2 Phosphate in the cytosol. Inorganic diphosphatase (EC 3.6.1.1), encoded by WP_003321130.1.
- CO2 + H2O + Phosphoenolpyruvate → H+ + Oxaloacetate + Phosphate in the cytosol. Phosphoenolpyruvate carboxylase (EC 4.1.1.31), encoded by WP_003323658.1.

Genes: WP_003323917.1, WP_003323919.1, WP_003323727.1, WP_003321130.1, WP_003323658.1